Organism: Streptobacillus moniliformis DSM 12112, genome GCF_000024565.1 (Fusobacteriota); 1 of 11 orthologous groups of one pathway present.

- PrsA, Phosphoribosylpyrophosphate synthetase (COG0462; EC 2.7.6.1): SMON_RS07335 (WP_012859418.1, 325 aa)
Not found in this genome: HisG (COG0040), HisI2 (COG0140), HisI1 (COG0139), HisA (COG0106), HisF (COG0107), HisH (COG0118), HisB2 (COG0131), HisB1/GmhB (COG0241), HIS2 (COG1387), HisD (COG0141)

Pathway or system: Histidine biosynthesis.
